Organism: Mycobacterium ostraviense. Proteins placed by automatic annotation (unreviewed entries).

Sub-pathway: CO(2) and NH(3) from urea (urease route)
Step 1 of 1: urease (EC 3.5.1.5). Genes: ureB (A4G28_00525, A0A162CUU2), ureA (A4G28_00520, A0A168F0D5), ureC (A4G28_00530, A0A168F0E9)
  urea + 2 H2O + H(+) = hydrogencarbonate + 2 NH4(+) [RHEA:20557]

Pathway: urea degradation (nitrogen metabolism) in Mycobacterium ostraviense.
